Organism: Haloflavibacter putidus. Proteins placed by automatic annotation (unreviewed entries).

Sub-pathway: GMP from XMP (L-Gln route)
Step 1 of 1: GMP synthase (glutamine-hydrolyzing) (EC 6.3.5.2). Genes: guaA (FKR84_11305, A0A507ZHU8)
  XMP + L-glutamine + ATP + H2O = GMP + L-glutamate + AMP + diphosphate + 2 H(+) [RHEA:11680]

Pathway: GMP biosynthesis (purine metabolism) in Haloflavibacter putidus.
